Organism: Chlamydomonas reinhardtii
Source: MapMan bin assignment (PLAZA 5.0)

Genes assigned to this bin (1):
- CHLRE_12g530700v5 (uncharacterized protein)

MapMan bin: RNA biosynthesis > RNA polymerase II-dependent transcription > transcription co-activation > TAF module shared with SAGA/TFIId complexes > component TAF12
Identifier: 15.3.4.1.5
Parent bin: RNA biosynthesis > RNA polymerase II-dependent transcription > transcription co-activation > TAF module shared with SAGA/TFIId complexes
